A KEGG organism pathway
Organism: Borreliella sinica (Prokaryotes > Bacteria > Spirochaetota > Borreliella)
Projected from a reference pathway through KEGG orthologs, so not all of it need apply to this organism.
Only part of this genome's gene assignments is listed here.

Reaction sequence 1:
1. beta-D-Glucose 6-phosphate => D-Glucono-1,5-lactone 6-phosphate. beta-D-Glucose 6-phosphate + NADP+ <=> D-Glucono-1,5-lactone 6-phosphate + NADPH + H+ (R02736, EC 1.1.1.363, 1.1.1.49). Catalysed by glucose-6-phosphate 1-dehydrogenase: zwf (QIA41_01060). Alternatively: beta-D-Glucose 6-phosphate + NAD+ <=> D-Glucono-1,5-lactone 6-phosphate + NADH + H+ (R10907, EC 1.1.1.363). Catalysed by glucose-6-phosphate 1-dehydrogenase: zwf.
2. D-Glucono-1,5-lactone 6-phosphate => 6-Phospho-D-gluconate. D-Glucono-1,5-lactone 6-phosphate + H2O <=> 6-Phospho-D-gluconate (R02035, EC 3.1.1.31). Catalysed by 6-phosphogluconolactonase: pgl (QIA41_03175).
3. 6-Phospho-D-gluconate => D-Ribulose 5-phosphate. 6-Phospho-D-gluconate + NADP+ <=> D-Ribulose 5-phosphate + CO2 + NADPH + H+ (R01528, EC 1.1.1.44). Catalysed by 6-phosphogluconate dehydrogenase: gnd (QIA41_01480). Alternatively: 6-Phospho-D-gluconate + NAD+ <=> D-Ribulose 5-phosphate + CO2 + NADH + H+ (R10221, EC 1.1.1.343). Catalysed by 6-phosphogluconate dehydrogenase: gnd.

Further reactions:
  D-Ribulose 5-phosphate <=> D-Ribose 5-phosphate. D-Ribose 5-phosphate <=> D-Ribulose 5-phosphate (R01056, EC 5.3.1.6). Catalysed by ribose 5-phosphate isomerase A: rpiA (QIA41_00955).
  D-Fructose 1,6-bisphosphate <=> D-Glyceraldehyde 3-phosphate. D-Fructose 1,6-bisphosphate <=> Glycerone phosphate + D-Glyceraldehyde 3-phosphate (R01068, EC 4.1.2.13). Catalysed by fructose-bisphosphate aldolase, class II: fbaA (QIA41_02060).

The pathway described above: Pentose phosphate pathway - Borreliella sinica
KEGG pathway bsin00030
Class: Metabolism > Carbohydrate metabolism

The pentose phosphate pathway is a process of glucose turnover that produces NADPH as reducing equivalents and pentoses as essential parts of nucleotides. There are two different phases in the pathway. One is irreversible oxidative phase in which glucose-6P is converted to ribulose-5P by oxidative decarboxylation, and NADPH is generated. The other is reversible non-oxidative phase in which phosphorylated sugars are interconverted to generate xylulose-5P, ribulose-5P, and ribose-5P. Phosphoribosyl pyrophosphate (PRPP) formed from ribose-5P is an activated compound used in the biosynthesis of histidine and purine/pyrimidine nucleotides. This pathway map also shows the Entner-Doudoroff pathway where 6-P-gluconate is dehydrated and then cleaved into pyruvate and glyceraldehyde-3P.

Modules complete in this genome:
  Pentose phosphate pathway, oxidative phase, glucose-6P => ribulose-5P (M00006)
